Dopamine receptors

Organism: Gallus gallus
Source: Reactome R-GGA-390651

Inferred computationally, by protein orthology, from the curated human pathway; names of forms and residue numbers follow that pathway's proteins.

Part of: Amine ligand-binding receptors

PMID: 215920, 15148138

Steps (the source gives no order):

(1) D2D3,4 bind to DA
Reaction: DA [extracellular region] + DRD3,4 [plasma membrane] -> DRD3,4:DA [plasma membrane]
Where:
  DA = dopaminium(1+)
  DRD3,4 = any of DRD3, DRD4
  DRD3,4:DA = complex of DA, DRD3,4
PMID: 2129115, 1840645
Leads on, in another pathway, to: Liganded Gi-activating GPCRs bind inactive heterotrimeric G-protein Gi (in G alpha (i) signalling events)

(2) DRD1,5 bind DA
Reaction: DA [extracellular region] + D1A [plasma membrane] -> DRD1,5:DA [plasma membrane]
Where:
  DRD1,5:DA = complex of DA, D1A
PMID: 1826762, 2144334

(3) DRD2 binds DA
Reaction: DA [extracellular region] + DRD2 [plasma membrane] -> DRD2:DA [plasma membrane]
Where:
  DRD2:DA = complex of DA, DRD2
PMID: 2532362

(4) DRD2 antagonist drugs bind to DRD2
Reaction: DRD2 antagonists [extracellular region] + DRD2 [plasma membrane] -> DRD2:DRD2 antagonists [plasma membrane]
Where:
  DRD2 antagonists = any of ORG-5222, LY-170053, promazine, Eskazinyl®, R-6238, pipotiazine, ZM-204636, R-64766, sertindol, dironyl, AD 5423, CP-88059, HF-1854, perospirone, R-4584, zotepine, fluphenazine, amisulpride, loxapine, R-33812, RD 1403, NC-123, perphenazine, chlorpromazine, flupentixol, R-1625, aripiprazole, cariprazine
  ORG-5222 = asenapine [Guide to Pharmacology:22]
  LY-170053 = olanzapine [Guide to Pharmacology:47]
  promazine = promazine [Guide to Pharmacology:7281]
  Eskazinyl® = trifluoperazine [Guide to Pharmacology:214]
  R-6238 = pimozide [Guide to Pharmacology:90]
  pipotiazine = pipotiazine [Guide to Pharmacology:7557]
  ZM-204636 = quetiapine [Guide to Pharmacology:50]
  R-64766 = risperidone [Guide to Pharmacology:96]
  sertindol = sertindole [Guide to Pharmacology:98]
  dironyl = terguride [Guide to Pharmacology:56]
  AD 5423 = blonanserin [Guide to Pharmacology:7670]
  CP-88059 = ziprasidone [Guide to Pharmacology:59]
  HF-1854 = clozapine [Guide to Pharmacology:38]
  perospirone = perospirone [Guide to Pharmacology:7556]
  R-4584 = benperidol [Guide to Pharmacology:9215]
  zotepine = zotepine [Guide to Pharmacology:103]
  fluphenazine = fluphenazine [Guide to Pharmacology:204]
  amisulpride = amisulpride [Guide to Pharmacology:963]
  loxapine = loxapine [Guide to Pharmacology:205]
  R-33812 = domperidone [Guide to Pharmacology:965]
  RD 1403 = sulpiride [Guide to Pharmacology:5501]
  NC-123 = mesoridazine [Guide to Pharmacology:7227]
  perphenazine = perphenazine [Guide to Pharmacology:209]
  chlorpromazine = chlorpromazine [Guide to Pharmacology:83]
  flupentixol = flupentixol [Guide to Pharmacology:948]
  R-1625 = haloperidol [Guide to Pharmacology:86]
  aripiprazole = aripiprazole [Guide to Pharmacology:34]
  cariprazine = cariprazine [Guide to Pharmacology:7671]
  DRD2:DRD2 antagonists = complex of DRD2 antagonists, DRD2
PMID: 23129328, 14060771, 19058842, 20643630, 31214054, 11873706, 10739409, 18664891

Genes (4): D1A, DRD2, DRD3, DRD4